Coenzyme metabolism > prenylquinone biosynthesis > 4-hydroxybenzoate biosynthesis > p-coumarate:CoA ligase (4CL)
Oryza brachyantha, MapMan bin assignment (PLAZA 5.0)

Identifier: 7.8.1.1
Parent bin: Coenzyme metabolism > prenylquinone biosynthesis > 4-hydroxybenzoate biosynthesis

Genes assigned to this bin (5):
LOC102700731, LOC102704165, LOC102709430, OB02G36060, OB06G31040
